Tyrosine metabolism - Conexibacter woesei
KEGG pathway cwo00350
Organism: Conexibacter woesei (Prokaryotes > Bacteria > Actinomycetota > Conexibacter)
Projected from a reference pathway through KEGG orthologs, so not all of it need apply to this organism.
Class: Metabolism > Amino acid metabolism

[Reactions]
L-Tyrosine <=> 3-(4-Hydroxyphenyl)pyruvate. L-Tyrosine + 2-Oxoglutarate <=> 3-(4-Hydroxyphenyl)pyruvate + L-Glutamate (R00734, EC 2.6.1.9). Catalysed by histidinol-phosphate aminotransferase: Cwoe_3739, Cwoe_1386.
Homogentisate => 4-Maleylacetoacetate. Homogentisate + Oxygen <=> 4-Maleylacetoacetate (R02519, EC 1.13.11.5). Catalysed by homogentisate 1,2-dioxygenase: Cwoe_2093.
3,4-Dihydroxyphenylacetaldehyde => 3,4-Dihydroxyphenylacetate. 3,4-Dihydroxyphenylacetaldehyde + NAD+ + H2O <=> 3,4-Dihydroxyphenylacetate + NADH + H+ (R03300, EC 1.2.1.39). Catalysed by phenylacetaldehyde dehydrogenase: Cwoe_4862.
Tyramine => 4-Hydroxyphenylacetaldehyde. Tyramine + H2O + Oxygen <=> 4-Hydroxyphenylacetaldehyde + Ammonia + Hydrogen peroxide (R02382, EC 1.4.3.21, 1.4.3.4). Catalysed by monoamine oxidase: Cwoe_4445, Cwoe_3628; primary-amine oxidase: Cwoe_3876.
4-Hydroxyphenylacetaldehyde <=> 4-Hydroxyphenylacetate. 4-Hydroxyphenylacetaldehyde + NAD+ + H2O <=> 4-Hydroxyphenylacetate + NADH + H+ (R02695, EC 1.2.1.39). Catalysed by phenylacetaldehyde dehydrogenase: Cwoe_4862.
2,5-Dihydroxybenzoate => Maleylpyruvate. 2,5-Dihydroxybenzoate + Oxygen <=> Maleylpyruvate (R02656, EC 1.13.11.4). Catalysed by gentisate 1,2-dioxygenase: Cwoe_2813.
3-Fumarylpyruvate => Pyruvate + Fumarate. 3-Fumarylpyruvate + H2O <=> Fumarate + Pyruvate (R01085, EC 3.7.1.5). Catalysed by acylpyruvate hydrolase: Cwoe_2814.
4-Hydroxyphenylacetate => 3,4-Dihydroxyphenylacetate. 4-Hydroxyphenylacetate + Oxygen + NADH + H+ <=> 3,4-Dihydroxyphenylacetate + NAD+ + H2O (R02698, EC 1.14.14.9). Catalysed by 4-hydroxyphenylacetate 3-monooxygenase: Cwoe_4365.
2,4-Dihydroxyhept-2-enedioate => Succinate semialdehyde. Succinate semialdehyde + Pyruvate <=> 2,4-Dihydroxyhept-2-enedioate (R01647, EC 4.1.2.52). Catalysed by 4-hydroxy-2-oxoheptanedioate aldolase: Cwoe_1457.
Succinate semialdehyde => Succinate. Succinate semialdehyde + NAD+ + H2O <=> Succinate + NADH + H+ (R00713, EC 1.2.1.16). Catalysed by succinate-semialdehyde dehydrogenase / glutarate-semialdehyde dehydrogenase: Cwoe_2927.
Succinate semialdehyde => Succinate. Succinate semialdehyde + NADP+ + H2O <=> Succinate + NADPH + H+ (R00714, EC 1.2.1.16, 1.2.1.79). Catalysed by succinate-semialdehyde dehydrogenase / glutarate-semialdehyde dehydrogenase: Cwoe_2927.
Dopamine => 3,4-Dihydroxyphenylacetaldehyde. Dopamine + H2O + Oxygen <=> 3,4-Dihydroxyphenylacetaldehyde + Ammonia + Hydrogen peroxide (R04300, EC 1.4.3.21, 1.4.3.4). Catalysed by monoamine oxidase: Cwoe_4445, Cwoe_3628; primary-amine oxidase: Cwoe_3876.
3-Methoxytyramine => 3-Methoxy-4-hydroxyphenylacetaldehyde. 3-Methoxytyramine + H2O + Oxygen <=> 3-Methoxy-4-hydroxyphenylacetaldehyde + Hydrogen peroxide + Ammonia (R04890, EC 1.4.3.4). Catalysed by monoamine oxidase: Cwoe_4445, Cwoe_3628.
L-Noradrenaline => 3,4-Dihydroxymandelaldehyde. L-Noradrenaline + H2O + Oxygen <=> 3,4-Dihydroxymandelaldehyde + Ammonia + Hydrogen peroxide (R02532, EC 1.4.3.4). Catalysed by monoamine oxidase: Cwoe_4445, Cwoe_3628.
L-Normetanephrine => 3-Methoxy-4-hydroxyphenylglycolaldehyde. L-Normetanephrine + H2O + Oxygen <=> 3-Methoxy-4-hydroxyphenylglycolaldehyde + Ammonia + Hydrogen peroxide (R04893, EC 1.4.3.4). Catalysed by monoamine oxidase: Cwoe_4445, Cwoe_3628.
L-Adrenaline => 3,4-Dihydroxymandelaldehyde. L-Adrenaline + H2O + Oxygen <=> 3,4-Dihydroxymandelaldehyde + Methylamine + Hydrogen peroxide (R02919, EC 1.4.3.4). Catalysed by monoamine oxidase: Cwoe_4445, Cwoe_3628.
L-Metanephrine => 3-Methoxy-4-hydroxyphenylglycolaldehyde. L-Metanephrine + H2O + Oxygen <=> 3-Methoxy-4-hydroxyphenylglycolaldehyde + Hydrogen peroxide + Methylamine (R04894, EC 1.4.3.4). Catalysed by monoamine oxidase: Cwoe_4445, Cwoe_3628.
3-Hydroxyphenylacetate => 3,4-Dihydroxyphenylacetate. 3-Hydroxyphenylacetate + Oxygen + NADH + H+ <=> 3,4-Dihydroxyphenylacetate + NAD+ + H2O (R03299, EC 1.14.14.9). Catalysed by 4-hydroxyphenylacetate 3-monooxygenase: Cwoe_4365.
3,4-Dihydroxyphenylethyleneglycol <=> 3,4-Dihydroxymandelaldehyde. 3,4-Dihydroxyphenylethyleneglycol + NAD+ <=> 3,4-Dihydroxymandelaldehyde + NADH + H+ (R04880, EC 1.1.1.1). Catalysed by S-(hydroxymethyl)glutathione dehydrogenase / alcohol dehydrogenase: Cwoe_3280; alcohol dehydrogenase, propanol-preferring: Cwoe_5373.
